A KEGG organism pathway
Organism: Nocardioides aquaticus (Prokaryotes > Bacteria > Actinomycetota > Nocardioides)
Derived from the reference map by orthology, which does not show that the pathway is active here.

Reactions:
L-Tyrosine <=> 3-(4-Hydroxyphenyl)pyruvate. L-Tyrosine + 2-Oxoglutarate <=> 3-(4-Hydroxyphenyl)pyruvate + L-Glutamate (R00734, EC 2.6.1.1, 2.6.1.9). Catalysed by aspartate aminotransferase: ENKNEFLB_04081; histidinol-phosphate aminotransferase: hisC (ENKNEFLB_03185), pat_3 (ENKNEFLB_04314).
Prephenate => 3-(4-Hydroxyphenyl)pyruvate. Prephenate + NAD+ <=> 3-(4-Hydroxyphenyl)pyruvate + CO2 + NADH + H+ (R01728, EC 1.3.1.12). Catalysed by prephenate dehydrogenase: tyrA (ENKNEFLB_02071).

The pathway described above: Novobiocin biosynthesis - Nocardioides aquaticus
KEGG pathway naqu00401
Class: Metabolism > Biosynthesis of other secondary metabolites
